# Protein homeostasis > proteolysis > metallopeptidase activities > aminopeptidase activities > M17-class leucyl aminopeptidase (LAP)

Organism: Punica granatum
Source: MapMan bin assignment (PLAZA 5.0)

Genes assigned to this bin (1):
- PGR142G0019

Identifier: 19.4.5.6.3
Parent bin: Protein homeostasis > proteolysis > metallopeptidase activities > aminopeptidase activities
